# External stimuli response > carbon dioxide > sensing and signalling > signal transducer kinase (OST1)

Organism: Allium sativum
Source: MapMan bin assignment (PLAZA 5.0)

Genes assigned to this bin (3):
- Asa2G02622
- Asa2G02621
- Asa7G02790

Identifier: 26.2.1.3
Parent bin: External stimuli response > carbon dioxide > sensing and signalling
